L-alanine degradation IV

Organism: Shewanella oneidensis MR-1
Source: SONE211586Cyc 22.5 (computationally predicted pathway/genome database)

Identifier: PWY1-2
Pathway class: L-alanine Degradation
Linked pathways: pyruvate -> pyruvate decarboxylation to acetyl CoA
Evidence: computational

Steps:
1. NAD+ + H2O + L-alanine => H+ + ammonium + NADH + pyruvate (EC 1.4.1.1; ALANINE-DEHYDROGENASE-RXN)
   enzyme: alanine dehydrogenase Ald, encoded by ald (SO_2304); located in cytosol

Genes (1): ald
